Systemic lupus erythematosus - Lynx rufus (bobcat)
KEGG pathway lruf05322
Organism: Lynx rufus (bobcat) (Eukaryotes > Animals > Mammals > Carnivora)
Genes are placed on KEGG's reference pathway by orthology. The organism may not use every step.
Class: Human Diseases > Immune disease

Systemic lupus erythematosus (SLE) is a prototypic autoimmune disease characterised by the production of IgG autoantibodies that are specific for self-antigens, such as DNA, nuclear proteins and certain cytoplasmic components, in association with a diverse array of clinical manifestations. The primary pathological findings in patients with SLE are those of inflammation, vasculitis, immune complex deposition, and vasculopathy. Immune complexes comprising autoantibody and self-antigen is deposited particulary in the renal glomeruli and mediate a systemic inflammatory response by activating complement or via Fc{gamma}R-mediated neutrophil and macrophage activation. Activation of complement (C5) leads to injury both through formation of the membrane attack complex (C5b-9) or by generation of the anaphylatoxin and cell activator C5a. Neutrophils and macrophages cause tissue injury by the release of oxidants and proteases.

Interactions and regulation (reference wiring, genes placed by orthology)
- Key: -> activation, -| inhibition, => induced expression, =| repressed expression, --- binding, -+- dissociation, ..> indirect effect, -/- lost interaction, ... state change.
- the complex of C1S + C1R -> the complex of 124528092 [C4] + C2
- the complex of 124528092 [C4] + C2 -> 124522820 [C3] group (124522820 [C3], 124522854 [C3], 124522856 [C3], 124522857 [C3], 124522858 [C3], 124523587 [C3], 124523589 [C3], 124523590 [C3], 124524010 [C3])
- CD80/CD86 -> CD28
- CD40LG -> CD40

Genes
- 124501644: histone H4 [K11254]
- IFNG (124502020): interferon gamma [K04687]
- C1R (124502378): complement component 1, r subcomponent [K01330; EC 3.4.21.41]
- 124502417: histone H2A.J [K11251]
- C1S (124502523): complement component 1, s subcomponent [K01331; EC 3.4.21.42]
- GRIN2B (124502547): glutamate receptor ionotropic, NMDA 2B [K05210]
- SNRPB (124503675): small nuclear ribonucleoprotein-associated proteins B and B' isoform X1 [K11086]
- CD40 (124504027): tumor necrosis factor receptor superfamily member 5 [K03160]
- 124505332: histone H2AX [K11251]
- TRIM21 (124505520): tripartite motif-containing protein 21 [K10651; EC 2.3.2.27]
- 124505905: core histone macro-H2A.2 [K11251]
- C6 (124507484): complement component 6 [K03995]
- C9 (124507513): complement component 9 [K04000]
- CTSG (124508203): cathepsin G [K01319; EC 3.4.21.20]
- 124509442: histone H2A-Bbd type 1-like [K11251]
- 124509671: histone H2A-Bbd type 1-like [K11251]
- 124509672: histone H2A-Bbd type 1-like [K11251]
- 124509681: histone H2A-Bbd type 1-like [K11251]
- 124509902: low affinity immunoglobulin gamma Fc receptor III [K06463]
- RO60 (124509952): 60 kDa SS-A/Ro ribonucleoprotein [K11089]
- IL10 (124510058): interleukin 10 [K05443]
- C7 (124510229): complement component 7 [K03996]
- 124510297: histone H3.3A [K11253]
- 124510558: histone H2B subacrosomal variant-like [K11252]
- ACTN4 (124511156): alpha-actinin-4 [K05699]
- ACTN1 (124512082): alpha-actinin-1 isoform X1 [K05699]
- 124512311: histone H3.3A-like [K11253]
- 124513410: histone H3.3A [K11253]
- CD40LG (124513966): tumor necrosis factor ligand superfamily member 5 [K03161]
- C8B (124514133): complement component 8 subunit beta [K03998]
- 124514252: histone H3 [K11253]
- C8A (124514432): complement component 8 subunit alpha [K03997]
- 124514741: histone H2A type 2-B [K11251]
- 124514742: histone H2A type 2-C [K11251]
- 124514743: histone H2B type 2-E [K11252]
- CD28 (124515009): CD28 antigen [K06470]
- 124515217: histone H3 [K11253]
- 124515218: histone H2A type 2-A [K11251]
- 124515219: histone H2B type 2-E-like [K11252]
- FCGR1A (124515442): high affinity immunoglobulin gamma Fc receptor I [K06498]
- SSB (124515521): lupus La protein [K11090]
- 124515853: core histone macro-H2A.1 isoform X1 [K11251]
- 124516373: histone H2A type 2-A [K11251]
- 124516375: histone H2B type 2-F [K11252]
- 124516376: histone H2B type 2-E-like [K11252]
- 124516377: histone H4 [K11254]
- SNRPD1 (124517630): small nuclear ribonucleoprotein Sm D1 [K11087]
- GRIN2A (124517962): glutamate receptor ionotropic, NMDA 2A [K05209]
- SNRPD3 (124518242): small nuclear ribonucleoprotein Sm D3 [K11088]
- 124519855: histone H2B type 3-B [K11252]
- 124519941: histone H2A type 3 [K11251]
- 124520070: small nuclear ribonucleoprotein Sm D3-like [K11088]
- 124520857: histone H2A.Z [K11251]
- C8G (124522350): complement component 8 subunit gamma [K03999]
- 124522820: complement component 3 [K03990]
- 124522854: complement component 3 [K03990]
- 124522856: complement component 3 [K03990]
- 124522857: complement component 3 [K03990]
- 124522858: complement component 3 [K03990]
- 124523587: complement component 3 [K03990]
- 124523589: complement component 3 [K03990]
- 124523590: complement component 3 [K03990]
- 124523789: histone H2B type 2-K1 [K11252]
- 124523951: histone H2A.V isoform X1 [K11251]
- 124524010: complement component 3 [K03990]
- 124525552: LOW QUALITY PROTEIN: small nuclear ribonucleoprotein Sm D1-like [K11087]
- CD80 (124526384): CD80 antigen [K05412]
- CD86 (124526400): CD86 antigen [K05413]
- C5 (124526637): complement component 5 [K03994]
- 124527613: histone H2A-Bbd type 2/3-like [K11251]
- 124527614: histone H2A-Bbd type 2/3-like [K11251]
- 124527634: histone H2A-Bbd type 2/3-like [K11251]
- 124527663: leukocyte elastase [K01327; EC 3.4.21.37]
- 124527968: MHC class II antigen [K06752]
- 124527969: MHC class II antigen [K06752]
- 124527970: MHC class II antigen [K06752]
- 124528092: complement component 4 [K03989]
- 124528453: histone H2B type 1-B-like [K11252]
- 124528462: histone H3.3-like [K11253]
- 124528463: histone H2B type 1-K-like [K11252]
- 124528464: histone H3.1 [K11253]
- 124528465: histone H3.1 [K11253]
- 124528466: histone H3.1 [K11253]
- 124528467: histone H3.1 [K11253]
- 124528468: histone H3.1 [K11253]
- 124528469: histone H2A type 1-H-like [K11251]
- 124528470: histone H2A type 1-E [K11251]
- 124528471: histone H2A type 1-E [K11251]
- 124528472: histone H2A type 1-E [K11251]
- 124528473: histone H2A type 1-E [K11251]
- 124528475: histone H2A type 1-E [K11251]
- 124528476: histone H2A type 1-B [K11251]
- 124528477: histone H2A type 1-H-like [K11251]
- 124528478: histone H2A type 1-E [K11251]
- 124528480: histone H2A type 1-B [K11251]
- 124528481: histone H2A type 1-E-like [K11251]
- 124528482: histone H2A type 1-E-like [K11251]
- 124528483: histone H2B type 1-C/E/F/G/I [K11252]
- 124528484: histone H2B type 1-M [K11252]
- 124528485: histone H2B type 1-M [K11252]
- 124528486: histone H2B type 1-C/E/F/G/I [K11252]
- 124528487: histone H2B type 1-J [K11252]
- 124528488: histone H2B type 1-K [K11252]
- 124528489: histone H2B type 1-K [K11252]
- 124528490: histone H2B type 1-C/E/F/G/I [K11252]
- 124528492: histone H2B type 1-C/E/F/G/I [K11252]
- 124528493: histone H2B type 1-C/E/F/G/I [K11252]
- 124528494: histone H2B type 1-C/E/F/G/I [K11252]
- 124528496: histone H2B type 1-C/E/F/G/I [K11252]
- 124528497: histone H2B type 1-C/E/F/G/I [K11252]
- 124528498: histone H2B type 1-C/E/F/G/I [K11252]
- 124528499: histone H2B type 1-C/E/F/G/I [K11252]
- 124528502: histone H4 [K11254]
- 124528503: histone H4 [K11254]
- 124528504: histone H4 [K11254]
- 124528505: histone H4 [K11254]
- 124528506: histone H4 [K11254]
- 124528507: histone H4 [K11254]
- 124528508: histone H4 [K11254]
- 124528509: histone H4 [K11254]
- 124528510: histone H4 [K11254]
- 124528512: histone H4 [K11254]
- 124528513: histone H3.1-like [K11253]
- 124528560: histone H2A type 1-H-like [K11251]
- 124528564: MHC class II antigen [K06752]
- 124528600: MHC class II antigen [K06752]
- 124528621: MHC class II antigen [K06752]
- 124528683: histone H2B type 1-A [K11252]
- 124528730: MHC class II antigen [K06752]
- 124528769: MHC class II antigen [K06752]
- 124528840: MHC class II antigen [K06752]
- C2 (124528942): complement component 2 [K01332; EC 3.4.21.43]
- TNF (124528979): tumor necrosis factor superfamily, member 2 [K03156]
- 124529019: histone H2B type 1-A-like [K11252]
- 124529193: MHC class II antigen [K06752]
- 124529194: MHC class II antigen [K06752]
- 124529233: histone H2A type 1-H-like [K11251]
- 124529235: histone H3.1-like [K11253]
- 124529236: uncharacterized protein LOC124529236 [K11253]
- 124529238: uncharacterized protein LOC124529238 [K11253]
- 124529243: histone H4 [K11254]

Compounds on the reference map, across all species
Hydrogen peroxide; Double-stranded DNA; Phosphatidylserine

Diseases
- Systemic lupus erythematosus (H00080)

Related pathways
- Cytokine-cytokine receptor interaction; Cell adhesion molecules; Complement and coagulation cascades; Antigen processing and presentation; JAK-STAT signaling pathway; T cell receptor signaling pathway; B cell receptor signaling pathway; Leukocyte transendothelial migration
